Cellular respiration > glycolysis > methylglyoxal degradation
Trochodendron aralioides, MapMan bin assignment (PLAZA 5.0)

Identifier: 2.1.2
Parent bin: Cellular respiration > glycolysis
Child terms with annotated genes: Cellular respiration > glycolysis > methylglyoxal degradation > lactoyl-glutathione lyase (GLX1) (8); Cellular respiration > glycolysis > methylglyoxal degradation > hydroxy-acyl-glutathione hydrolase (GLX2) (5); Cellular respiration > glycolysis > methylglyoxal degradation > glutathione-independent glyoxalase (GLY-III) (1); Cellular respiration > glycolysis > methylglyoxal degradation > D-lactate dehydrogenase (2)

Cellular respiration > glycolysis > methylglyoxal degradation > lactoyl-glutathione lyase (GLX1) (8):
- TAR383G0449
- TAR383G0976
- TAR624G0012
- TAR624G0624
- TAR626G0154
- TAR626G1908
- TAR633G0460
- TAR636G3062

Cellular respiration > glycolysis > methylglyoxal degradation > hydroxy-acyl-glutathione hydrolase (GLX2) (5):
- TAR636G3606
- TAR636G2862
- TAR362G0599
- TAR633G1645
- TAR633G2249

Cellular respiration > glycolysis > methylglyoxal degradation > glutathione-independent glyoxalase (GLY-III) (1):
TAR629G1893

Cellular respiration > glycolysis > methylglyoxal degradation > D-lactate dehydrogenase (2):
TAR633G1355, TAR636G2709
